A KEGG organism pathway
Organism: Pseudoalteromonas espejiana (Prokaryotes > Bacteria > other Gammaproteobacteria > Pseudoalteromonas)
The steps and any description are KEGG's general ones. This genome's genes are matched to them by orthology.

Interactions and regulation (reference wiring, genes placed by orthology)
Key: -> activation, -| inhibition, => induced expression, =| repressed expression, --- binding, -+- dissociation, ..> indirect effect, -/- lost interaction, ... state change.
glrK -> glrR (phosphorylation)
PESP_a2304 [crp] => zur

Genes
PESP_a1280: hypothetical protein [K10911]
hfq (PESP_a3545): host factor-I protein [K03666]
trpE (PESP_a2252): anthranilate synthase component I [K01657; EC 4.1.3.27]
pabA (PESP_a0269): para-aminobenzoate synthetase component II [K01658; EC 4.1.3.27]
trpG (PESP_a2253): anthranilate synthase component II [K01658; EC 4.1.3.27]
aroF (PESP_b0860): 3-deoxy-7-phosphoheptulonate synthase [K01626; EC 2.5.1.54]
glrK (PESP_a3092): two-component system, NtrC family, sensor histidine kinase GlrK [K07711; EC 2.7.13.3]
glrR (PESP_a3090): two-component system, NtrC family, response regulator GlrR [K07715]
kdpE (PESP_a2178): two-component system, OmpR family, KDP operon response regulator KdpE [K07667]
PESP_a3531: putative spermidine/putrescine transport system substrate-binding protein [K02055]
livK (PESP_a3129): branched-chain amino acid transport system substrate-binding protein [K01999]
livH (PESP_a3126): branched-chain amino acid transport system permease protein [K01997]
livM (PESP_a3127): branched-chain amino acid transport system permease protein [K01998]
livG (PESP_a3124): branched-chain amino acid transport system ATP-binding protein [K01995]
livF (PESP_a3130): branched-chain amino acid transport system ATP-binding protein [K01996]
PESP_a0450: hypothetical protein [K20276]
fadD (PESP_a3125): long-chain acyl-CoA synthetase [K01897; EC 6.2.1.3]
fadD (PESP_b0788): long-chain acyl-CoA synthetase [K01897; EC 6.2.1.3]
PESP_a2304: hypothetical protein [K10914]
zur (PESP_a0561): Fur family transcriptional regulator, zinc uptake regulator [K09823]
ribA (PESP_a0723): GTP cyclohydrolase II [K01497; EC 3.5.4.25]
ribD (PESP_a0877): diaminohydroxyphosphoribosylaminopyrimidine deaminase / 5-amino-6-(5-phosphoribosylamino)uracil reductase [K11752; EC 3.5.4.26, 1.1.1.193]
PESP_a0758: hypothetical protein [K18139]
PESP_a3188: hypothetical protein [K18139]
oprM (PESP_b0576): outer membrane protein [K18139]
yidC (PESP_a3892): YidC/Oxa1 family membrane protein insertase [K03217]
PESP_a3379: serine protease [K14645; EC 3.4.21.-]
secE (PESP_a0290): preprotein translocase subunit SecE [K03073]
secG (PESP_a1189): preprotein translocase subunit SecG [K03075]
secY (PESP_a3601): preprotein translocase subunit SecY [K03076]
yajC (PESP_a3482): preprotein translocase subunit YajC [K03210]
secA (PESP_a0341): preprotein translocase subunit SecA [K03070; EC 7.4.2.8]
ftsY (PESP_a3442): fused signal recognition particle receptor [K03110]
secB (PESP_a3426): preprotein translocase subunit SecB [K03071]
ffh (PESP_a1220): signal recognition particle subunit SRP54 [K03106; EC 3.6.5.4]
PESP_a3853: hypothetical protein [K20483; EC 3.13.2.4]
PESP_a3854: hypothetical protein [K20484; EC 3.13.2.4]

This pathway is Quorum sensing - Pseudoalteromonas espejiana.
KEGG pathway pea02024
Class: Cellular Processes > Cellular community - prokaryotes

Quorum sensing (QS) is a regulatory system that allows bacteria to share information about cell density and adjust gene expression accordingly. All QS bacteria produce and release chemical signal molecules called autoinducers (AIs) that increase in concentration as a function of cell density. The most commonly studied AIs belong to one of the following three categories: acylated homoserine lactones, also referred to as AI-1, used by Gram-negative bacteria; peptide signals, used by Gram-positive bacteria; and AI-2, used by both Gram-negative and Gram-positive bacteria. QS can be divided into at least 4 steps: production of AIs by the bacterial cell; release of AIs, either actively or passively, into the surrounding environment; recognition of AIs by specific receptors; and leading to changes in gene regulation once they exceed a threshold concentration. The processes controlled by QS include virulence, competence, conjugation, antibiotic production, motility, sporulation, and biofilm formation.
